Methylglyoxal Metabolism in Hyphomonas oceanitis SCH89
Subsystem of EMBL GEMs Hyphomonas oceanitis SCH89, a genome-scale metabolic model of Hyphomonas oceanitis SCH89. It holds 7 reactions and 6 genes.
The model file names no subsystems; reactions are grouped by the subsystem or pathway that their identifiers have in BiGG, VMH, KEGG or MetaCyc, so a group may be only a fragment of its pathway.

1. Methylglyoxal synthase, EC 4.2.3.3
   Dihydroxyacetone phosphate => Methylglyoxal + Phosphate  (cytosol)
   Genes: none (spontaneous)

2. Aldose reductase (methylglyoxal), EC 1.1.1.-
   H+ + Methylglyoxal + Nicotinamide adenine dinucleotide phosphate - reduced => Acetol + Nicotinamide adenine dinucleotide phosphate  (cytosol)
   Genes: WP_035537698.1 or WP_035538409.1

3. D-Lactaldehyde:NAD+ 1-oxidoreductase, EC 1.1.1.79
   H+ + Methylglyoxal + Nicotinamide adenine dinucleotide - reduced => D-Lactaldehyde + Nicotinamide adenine dinucleotide  (cytosol)

4. Lacaldehyde reductase (R-propane-1,2-diol forming), EC 1.1.1.77
   H+ + D-Lactaldehyde + Nicotinamide adenine dinucleotide - reduced <=> (R)-Propane-1,2-diol + Nicotinamide adenine dinucleotide  (cytosol)
   Genes: WP_035538903.1

5. L-Lactaldehyde:NADP+ 1-oxidoreductase, EC 1.2.1.49
   H+ + Methylglyoxal + Nicotinamide adenine dinucleotide phosphate - reduced => L-Lactaldehyde + Nicotinamide adenine dinucleotide phosphate  (cytosol)
   Genes: WP_035538009.1

6. Lactoylglutathione lyase, EC 4.4.1.5
   Reduced glutathione + Methylglyoxal => (R)-S-Lactoylglutathione  (cytosol)
   Genes: WP_035536742.1

7. Hydroxyacylglutathione hydrolase, EC 3.1.2.6
   H2O + (R)-S-Lactoylglutathione => Reduced glutathione + H+ + D-Lactate  (cytosol)
   Genes: WP_035535337.1

Genes: WP_035537698.1, WP_035538409.1, WP_035535337.1, WP_035538009.1, WP_035538903.1, WP_035536742.1